Polypeptide chain elongation in Azospirillum ramasamyi

Class: Protein biosynthesis. Proteins placed by automatic annotation (unreviewed entries).

Other members. Genes: efp (DM194_02965, A0A2U9S2M3)
